Glutamate metabolism in Brachybacterium massiliense mt5
Subsystem of EMBL GEMs Brachybacterium massiliense mt5, a genome-scale metabolic model of Brachybacterium massiliense mt5. It holds 4 reactions and 5 genes.
The model file names no subsystems; reactions are grouped by the subsystem or pathway that their identifiers have in BiGG, VMH, KEGG or MetaCyc, so a group may be only a fragment of its pathway.

reaction | equation | compartment | EC | gene rule | PMID
Glutaminase | L-Glutamine + H2O => L-Glutamate + Ammonium | cytosol | 6.3.5.5 | WP_087484717.1 | -
Glutamate dehydrogenase (NADP) | L-Glutamate + H2O + Nicotinamide adenine dinucleotide phosphate <=> 2-Oxoglutarate + H+ + Nicotinamide adenine dinucleotide phosphate - reduced + Ammonium | cytosol | 1.4.1.4 | WP_087486074.1 | -
Glutamate synthase (NADPH) | 2-Oxoglutarate + L-Glutamine + H+ + Nicotinamide adenine dinucleotide phosphate - reduced => 2 L-Glutamate + Nicotinamide adenine dinucleotide phosphate | cytosol | 1.4.1.13 | WP_087485105.1 and WP_087485106.1 | -
Glutaminase | L-Glutamine + H2O => L-Glutamate + Ammonium | periplasm | 6.3.5.5 | WP_087483916.1 | -